Organism: Sorghum bicolor
Source: SorghumBicolorCyc table of 20230103 (computationally predicted pathway/genome database)

Reaction steps:
1. L-tryptophan + H+ => tryptamine + CO2 (EC 4.1.1.28, 4.1.1.105)
   enzyme: L-tryptophan decarboxylase, encoded by Sobic.007G035000, Sobic.007G035300
2. tryptamine + H2O + dioxygen => ammonium + (indol-3-yl)acetaldehyde + hydrogen peroxide (EC 1.4.3.4)
   no enzyme is linked to this step in the database
3. (indol-3-yl)acetaldehyde + dioxygen + H2O => H+ + (indol-3-yl)acetate + hydrogen peroxide (EC 1.2.3.7)
   enzyme: (indol-3-yl)acetaldehyde:oxygen oxidoreductase, encoded by Sobic.001G062500, Sobic.001G062600, Sobic.001G062300, Sobic.002G107200, Sobic.002G043500, Sobic.002G107000, Sobic.002G107400, Sobic.002G107600

Genes (10): Sobic.007G035000, Sobic.007G035300, Sobic.001G062500, Sobic.001G062600, Sobic.001G062300, Sobic.002G107200, Sobic.002G043500, Sobic.002G107000, Sobic.002G107400, Sobic.002G107600

The pathway described above is: L-tryptophan degradation VI (via tryptamine)

Identifier: PWY-3181
Pathway class: Alkaloid Biosynthesis; Nitrogen-Containing Secondary Compound Biosynthesis; L-tryptophan Degradation
Linked pathways: tryptamine -> tryptamine + secologanin <=> 3-α(S)-strictosidine + H2O
Evidence in the reference record: experimental
References: PMID 4036551

Summary (from the reference record of this pathway):
Tryptamine is an important molecule in eukaryotes. In mammals, tryptamine is an endogenous neuroactive metabolite of tryptophan, with behavioral, physiological and pharmacological effects [PMID 8098507]. In plants, tryptamine is a merging point of primary and secondary metabolism. Tryptamine, which is derived from tryptophan by the action of tryptophan decarboxylase, provides the indole unit of monoterpenoid-indole and derived alkaloids, many of which are psychoactive [PMID 8868227, 9490777]. Tryptophan decarboxylase has been cloned from Catharanthus roseus, and overexpressed in Nicotiana tabacum; it resulted in high tryptamine levels, and resistance to whitefly [PMID 12228625]. The pathway is widely spread in plants and fungi [PMID 8868227], but little information is available about tryptamine in bacterial metabolism. Mitoma and Udenfriend [PMID 14423022] have demonstrated that strains of Streptococcus faecalis possess tryptophan decarboxylase activity, transforming tryptophan to tryptamine. However, since their enzyme preparation also had tyrosine and phenylalanine decarboxylase activity, and taking into account the very high Km that enzyme had for tryptophan (13 mM), they were not sure whether tryptophan decarboxylation in that organism was a result of a distinct enzyme or an activity of aromatic L-amino acid decarboxylase (EC 4.1.1.28). Perley and Stowe [PMID 4960870] demonstrated production of tryptamine from tryptophan by Bacillus cereus strain KVT. The enzyme required pyridoxal phosphate as a cofactor, and had an optimum pH of 8.0. Buki et al [PMID 4036551] isolated and partially purified a tryptophan decarboxylase from another Bacillus strain. Nakazawa et al detected an aromatic L-amino acid decarboxylase in several bacterial species, which was highly active against tryptophan, forming tryptamine [PMID 4441405]. The highest activity was detected in several Micrococcus species. The carboxylase was produced constitutively, but was repressed by high concentrations of tryptamine. It has been suggested that the soil bacterium Azospirillum brasilense, which lives in association with the roots of grasses and cereals, possesses a pathway for the production of IAA from tryptophan via tryptamine [PMID 11129057]. The organism was able to convert tryptamine, which was added to the growth medium, to IAA, but no enzyme has been identified.
